beta-Lactam resistance - Azoarcus olearius BH72
KEGG pathway azo01501
Organism: Azoarcus olearius BH72 (Prokaryotes > Bacteria > Betaproteobacteria > Azoarcus)
Genes are placed on KEGG's reference pathway by orthology. The organism may not use every step.
Class: Human Diseases > Drug resistance: antimicrobial

Interactions and regulation (reference wiring, genes placed by orthology)
Key: -> activation, -| inhibition, => induced expression, =| repressed expression, --- binding, -+- dissociation, ..> indirect effect, -/- lost interaction, ... state change.
beta-Lactam antibiotics -| mrcA; pbpA; FtsI; the complex of azo0245 [acrB] group (azo0245 [acrB], azo0784 [acrB], azo3134 [acrB], azo3375 [acrB]) + azo0244 [acrA] group (azo0244 [acrA], azo0783 [acrA], azo3135 [acrA], azo3376 [acrA]) + tolC group (tolC, oprM1, oprM2, opcM1, oprM3)
beta-Lactam antibiotics -> ampG (indirect effect)
ampG -> nagZ1/nagZ2 (indirect effect)

Genes
ampG (azo3975): putative AmpG protein [K08218]
nagZ1 (azo0701): putative beta-hexosaminidase [K01207; EC 3.2.1.52]
nagZ2 (azo1647): putative beta-hexosaminidase [K01207; EC 3.2.1.52]
azo0244: membrane fusion protein [K03585]
azo0783: membrane fusion protein [K03585]
azo3135: membrane fusion protein [K03585]
azo3376: membrane fusion protein [K03585]
azo0245: RND efflux transporter, permease protein [K18138]
azo0784: RND efflux transporter, permease protein [K18138]
azo3134: RND efflux transporter, permease protein [K18138]
azo3375: RND efflux transporter, permease protein [K18138]
oprM1 (azo0246): probable outer membrane efflux protein [K18139]
oprM2 (azo0610): putative outer membrane efflux protein [K18139]
opcM1 (azo2336): putative outer membrane efflux protein [K18139]
oprM3 (azo2912): probable outer membrane efflux protein [K18139]
tolC (azo0850): putative outer membrane efflux protein [K12340]
mrcA (azo3651): probable penicillin-binding protein 1A [K05366; EC 2.4.99.28, 3.4.16.4]
pbpA (azo0177): penicillin-binding protein [K05515; EC 3.4.16.4]
FtsI (azo0878): probable peptidoglycan glycosyltransferase [K03587; EC 3.4.16.4]
